Organism: Tarenaya hassleriana
Source: PlantRegMap
Method: promoter scan with the factor's binding motif, no further support

Genes with the motif in their promoter (1725):
LOC104821491, LOC104804255, LOC104807041, LOC104813751, LOC104802360, LOC104810455, LOC104826438, LOC104819232, LOC104799761, LOC104802671, LOC104806625, LOC104798660, LOC104822361, LOC104801848, LOC104820958, LOC104813893, LOC104815583, LOC104802931, LOC104826432, LOC104812711, LOC104814903, LOC104813127, LOC104800457, LOC104826679, LOC104818891,
LOC104806330, LOC104822465, LOC104815932, LOC104817318, LOC104819323, LOC104820974, LOC104802267, LOC104817064, LOC104809890, LOC104807550, LOC104806638, LOC104811072, LOC104798873, LOC104813673, LOC104810047, LOC104814159, LOC104804366, LOC104814424, LOC104814247, LOC104818488, LOC104807957, LOC104825756, LOC104802300, LOC104802419, LOC104810409,
LOC104801054, LOC104811892, LOC104810713, LOC104814861, LOC104811253, LOC104815314, LOC104812334, LOC104805257, LOC104816769, LOC104823796, LOC104805075, LOC104816588, LOC104813224, LOC104821892, LOC104805361, LOC104813363, LOC104804439, TRNAL-AAG, LOC104808092, LOC104825717, LOC104812167, LOC104822152, LOC104800560, LOC104819887, LOC104820173,
LOC104800996, LOC104803386, LOC104824793, LOC104813019, LOC104823803, LOC104803746, LOC104827239, LOC104814161, LOC104820834, LOC104823659, LOC104827144, LOC104806773, LOC104806336, LOC104798736, LOC104804076, LOC104816318, LOC104805120, LOC104820401, LOC104821520, LOC104801694, LOC104824710, LOC104809752, LOC104801821, LOC104826793, LOC104808584,
LOC104806335, LOC104801267, LOC104809317, LOC104820988, LOC104816353, LOC104820906, LOC104802022, LOC104814645, LOC104817331, LOC104826294, LOC104804890, LOC104809145, LOC104812720, LOC104812666, LOC104822956, LOC104799000, LOC104818922, LOC104802780, LOC104822476, LOC104819807, LOC104814496, LOC104806390, LOC104813226, LOC104815534, LOC104824408,
LOC104806718, LOC104825884, LOC104806325, LOC104824392, LOC104801605, LOC104815164, LOC104806213, LOC104821544, LOC104822426, LOC104812511, TRNAQ-CUG, LOC104815233, LOC104802790, LOC104801576, LOC104826037, LOC104816581, LOC104804121, LOC104822510, LOC104823016, LOC104806328, LOC104814133, LOC104816520, LOC104817273, LOC104805874, LOC104803368,
LOC104823886, LOC104812905, LOC104819811, LOC104799193, LOC104824051, LOC104809947, LOC104818910, LOC104816377, LOC104806192, LOC104825885, TRNAL-CAG, LOC104820000, LOC104817213, LOC104811109, LOC104805516, LOC104821137, LOC104814973, LOC104804117, LOC104814672, LOC104804043, LOC104811144, LOC104804756, LOC104822643, LOC104814449, LOC104799614,
LOC104805183, LOC104812402, LOC104810818, LOC104807255, LOC104807059, LOC104807007, LOC104799559, LOC104818751, LOC104800946, LOC104813913, LOC104817426, LOC104806560, LOC104814073, LOC104826588, LOC104812410, LOC104804965, LOC104818831, LOC104800850, LOC104802083, LOC104809625, LOC104806751, LOC104817271, LOC104817892, LOC104818899, LOC104808114,
LOC104812667, LOC104817568, LOC104812149, LOC104827731, LOC104822775, LOC104824453, LOC104827000, LOC104827732, LOC104808671, LOC104805761, LOC104810805, LOC104810693, LOC104818926, LOC104806683, LOC104808915, LOC104823102, LOC104823470, LOC104807029, LOC104825851, LOC104811640, LOC104822488, LOC104819078, LOC104823990, LOC104800815, LOC104824826,
LOC104810972, LOC104820024, LOC104807518, LOC104821309, LOC104798901, LOC104818527, LOC104824469, LOC104809076, LOC104805651, LOC104806776, LOC104808770, LOC104826956, LOC104817608, LOC104819487, LOC104825655, LOC104825748, LOC104827031, LOC104822837, LOC104803835, TRNAG-UCC, LOC104802262, LOC104808725, LOC104816991, LOC104801191, LOC104822505,
LOC104816948, LOC104814486, LOC104806378, LOC104813923, LOC104821467, LOC104803888, LOC104808727, LOC104803992, LOC104820414, LOC104811832, LOC104823638, LOC104808477, LOC104817763, LOC104810595, LOC104825036, LOC104824032, LOC104815470, LOC104808137, LOC104808830, LOC104824253, LOC104814361, LOC104826079, LOC104823002, LOC104807133, LOC104824337,
LOC104822362, LOC104823504, LOC104805706, LOC104826022, LOC104800174, LOC104805689, LOC104807360, LOC104824814, LOC104816857, LOC104798638, LOC104825994, LOC104826804, LOC104820181, LOC104820658, LOC104808035, LOC104827200, LOC104818329, LOC104814981, LOC104822216, LOC104810067, LOC104799951, LOC104825919, LOC104808174, LOC104811244, LOC104817020,
LOC104798485, LOC104808082, LOC104806096, LOC104817627, LOC104821138, LOC104812597, LOC104799572, LOC104822691, LOC104799343, LOC104803181, LOC104818809, LOC104815587, LOC104824029, LOC104799088, LOC104800759, LOC104824442, LOC104798850, LOC104814838, LOC104810720, LOC104807295, TRNAW-CCA, LOC104810845, LOC104810958, LOC104807257, LOC104819848,
LOC104821385, LOC104812624, LOC104823503, LOC104809832, LOC104814733, LOC104827136, LOC104822909, LOC104826499, LOC104822178, LOC104819311, LOC104803002, LOC104823442, LOC104813455, LOC104812052, LOC104808900, LOC104798461, LOC104823025, LOC104815333, LOC104826502, LOC104817058, LOC104803987, LOC104802240, LOC104798652, LOC104817387, LOC104799134,
LOC104809646, LOC104802417, LOC104822038, LOC104818642, LOC104827652, LOC104818611, LOC104827325, LOC104816771, LOC104809378, LOC104820833, LOC104815347, LOC104816799, LOC104810278, LOC104812824, LOC104820570, LOC104802444, LOC104808605, LOC104800042, LOC104825280, LOC104815722, LOC104801772, LOC104824107, LOC104817201, LOC104800003, LOC104808091,
LOC104822165, LOC104799400, LOC104821692, LOC104823690, LOC104807331, LOC104820766, LOC104811947, LOC104799094, LOC104818613, LOC104826285, LOC104800652, LOC104802509, LOC104817242, LOC104818183, LOC104818887, LOC104812813, LOC104814454, LOC104802670, LOC104824146, LOC104806810, LOC104805411, LOC104800776, LOC104803279, LOC104800900, LOC104814151,
LOC104827175, LOC104825946, LOC104815152, LOC104814076, LOC104814249, LOC104799526, LOC104819977, LOC104821182, LOC104803719, LOC104798849, LOC104817197, LOC104820039, LOC104809068, LOC104818576, LOC104824007, LOC104807793, LOC104820950, LOC104823349, LOC104805048, LOC104821801, LOC104802425, LOC104799328, LOC104815046, LOC104814263, LOC104820873,
LOC104815159, LOC104805594, LOC104816172, LOC104803473, LOC104818942, LOC104798972, LOC104801330, LOC104800795, LOC104818875, LOC104827429, LOC104820788, LOC104805899, LOC104808839, LOC104819147, LOC104821954, LOC104800762, LOC104799118, LOC104821745, LOC104804001, LOC104822631, LOC104816430, LOC104825406, LOC104811914, LOC104818607, LOC104812325,
LOC104816606, LOC104819608, LOC104815893, LOC104801188, LOC104803397, LOC104815213, LOC104816787, LOC104823965, LOC104805014, LOC104800094, LOC104820115, LOC104814313, LOC104801913, LOC104817309, LOC104805722, LOC104805123, LOC104808500, LOC104813095, LOC104814995, LOC104813628, LOC104807657, LOC104810810, LOC104823376, LOC104807630, LOC104816525,
LOC104821564, LOC104826489, LOC104810843, LOC104818479, LOC104826861, LOC104807137, LOC104809753, LOC104805213, LOC104824685, LOC104813729, LOC104817683, LOC104823469, LOC104824156, LOC104818402, LOC104818674, LOC104822369, LOC104826644, LOC104823256, LOC104821534, LOC104802827, TRNAG-GCC, LOC104804256, LOC104806112, LOC104817713, LOC104825043,
LOC104827350, LOC104813550, LOC104809751, LOC104800045, LOC104813485, LOC104823170, LOC104819189, LOC104818193, LOC104824806, LOC104811257, LOC104800360, LOC104822567, LOC104808742, LOC104806709, LOC104815880, LOC104818480, LOC104799932, LOC104810708, LOC104808750, LOC104819025, LOC104801501, LOC104818101, LOC104815957, LOC104810697, LOC104804163,
LOC104799560, LOC104800618, LOC104825143, LOC104804119, LOC104798420, LOC104823913, LOC104813120, LOC104827226, LOC104802678, LOC104798370, LOC104807516, LOC104823355, LOC104813387, LOC104817624, LOC104803583, LOC104814494, LOC104818115, LOC104798447, LOC104815608, LOC104817312, LOC104804141, LOC104820112, LOC104805957, LOC104826091, LOC104816913,
LOC104822041, LOC104826933, LOC104807356, LOC104818960, LOC104811504, LOC104823236, LOC104809664, LOC104814580, LOC104826313, LOC104802045, LOC104802688, LOC104809987, LOC104824423, LOC104808188, LOC104809803, LOC104813211, LOC104808497, LOC104803695, LOC104798701, LOC104818078, LOC104805641, LOC104823217, LOC104808526, LOC104815098, LOC104817046,
LOC104799879, LOC104808737, LOC104803067, LOC104815375, LOC104798338, LOC104800838, LOC104813743, LOC104799702, LOC104822139, LOC104799683, LOC104827182, LOC104814348, LOC104824118, LOC104805507, LOC104827244, LOC104826292, LOC104819736, LOC104813552, LOC104825633, LOC104815418, LOC104821620, LOC104798812, LOC104822243, LOC104810166, LOC104820513,
LOC104804293, LOC104815039, LOC104811632, LOC104824627, LOC104823215, LOC104818749, LOC104816331, LOC104798507, LOC104817339, LOC104801571, LOC104805945, LOC104825185, LOC104811514, LOC104809199, LOC104807211, LOC104815265, LOC104798527, LOC104815045, LOC104802629, LOC104824009, LOC104824800, LOC104814148, LOC104810421, LOC104803647, LOC104804173,
LOC104822104, LOC104819979, LOC104807621, LOC104810846, LOC104812943, LOC104808070, LOC104825947, LOC104810089, LOC104827104, LOC104826469, LOC104801944, LOC104806535, LOC104816460, LOC104813779, LOC104802690, LOC104802386, LOC104804713, LOC104819466, LOC104800619, LOC104800932, LOC104799792, LOC104822417, LOC104808256, LOC104803968, LOC104816291,
LOC104812099, LOC104816504, LOC104805018, LOC104805928, TRNAM-CAU, LOC104800756, LOC104820506, LOC104824148, LOC104817860, LOC104802338, LOC104810764, LOC104805044, LOC104814093, LOC104806913, LOC104807051, LOC104799842, LOC104817224, LOC104827656, LOC104810350, LOC104823400, LOC104812737, LOC104815562, LOC104801295, LOC104827441, LOC104813007,
LOC104818838, LOC104821968, LOC104817998, LOC104801860, LOC104815044, LOC104811508, LOC104819016, LOC104812145, LOC104802114, LOC104826640, LOC104801427, LOC104822468, LOC104803590, LOC104820562, TRNAR-ACG, LOC104799297, LOC104808775, LOC104805499, LOC104814976, LOC104803095, LOC104808773, LOC104816276, LOC104823382, LOC104808843, LOC104827297,
LOC104806643, LOC104815243, LOC104812565, LOC104810477, LOC104801911, LOC104810399, LOC104818400, LOC104807127, LOC104823235, LOC104816111, TRNAA-CGC, LOC104810359, LOC104806609, LOC104801703, LOC104799183, LOC104799282, LOC104815425, LOC104800625, LOC104821925, LOC104823131, LOC104825654, LOC104819769, LOC104822474, LOC104804386, LOC104808600,
LOC104824386, LOC104799996, LOC104827607, LOC104807748, LOC104802652, LOC104809829, LOC104819946, LOC104825926, LOC104804820, LOC104820694, LOC104811505, LOC104812409, LOC104821955, LOC104804760, LOC104813073, LOC104818072, LOC104801870, LOC104815402, LOC104804447, LOC104825307, LOC104803343, LOC104802726, LOC104817901, LOC104816920, LOC104822434,
LOC104810715, LOC104824559, LOC104811663, LOC104805261, LOC104815525, LOC104798949, LOC104819867, LOC104804766, LOC104821579, LOC104804819, LOC104812904, LOC104803183, LOC104807598, LOC104812712, LOC104823179, LOC104809208, LOC104800170, LOC104799222, LOC104820038, LOC104812588, LOC104823864, LOC104815058, LOC104813532, LOC104806426, LOC104825600,
LOC104824243, LOC104811731, LOC104811836, LOC104813972, LOC104818431, LOC104818874, LOC104817666, LOC104816567, LOC104813026, LOC104799319, LOC104799106, LOC104799426, LOC104816564, LOC104803168, LOC104806279, LOC104814502, LOC104813386, LOC104812554, LOC104816666, LOC104798935, LOC104807593, LOC104813486, LOC104804452, LOC104803632, LOC104819319,
LOC104810100, LOC104809275, LOC104807147, LOC104819945, LOC104819420, LOC104816081, LOC104820243, LOC104822223, LOC104806018, LOC104813265, LOC104810906, LOC104825790, LOC104816206, LOC104826650, LOC104821743, LOC104810838, TRNAA-AGC, LOC104821314, LOC104805063, LOC104820180, LOC104807956, LOC104804296, LOC104812204, LOC104817021, LOC104806608,
LOC104806274, LOC104801552, LOC104823873, LOC104816244, TRNAN-GUU, LOC104823970, LOC104821029, LOC104812539, LOC104825557, LOC104813220, LOC104821560, LOC104804835, LOC104824496, LOC104805802, LOC104805844, LOC104806140, LOC104821272, LOC104807401, LOC104816369, LOC104821090, LOC104818627, LOC104815417, LOC104802700, LOC104820600, LOC104810811,
LOC104827574, LOC104809479, LOC104802657, LOC104802335, LOC104823993, LOC104815532, LOC104822234, LOC104813009, LOC104802169, LOC104820511, LOC104800093, LOC104806202, LOC104827106, LOC104823308, LOC104827007, LOC104813701, LOC104816154, LOC104813155, LOC104813548, LOC104806445, LOC104809116, LOC104802781, LOC104807749, LOC104812423, LOC104817478,
LOC104824721, LOC104827145, LOC104813406, LOC104809111, LOC104803145, LOC104798992, LOC104817325, LOC104799033, LOC104810146, LOC104821747, LOC104813268, LOC104816004, LOC104802991, LOC104820610, LOC104802621, LOC104808442, LOC104814790, LOC104813020, LOC104819412, LOC104827193, LOC104819573, LOC104814011, LOC104824893, LOC104812577, LOC104824162,
LOC104825540, LOC104816994, LOC104827670, LOC104802990, LOC104806207, LOC104801306, LOC104802101, LOC104814155, LOC104803255, LOC104807885, LOC104827250, LOC104810419, LOC104810990, LOC104807513, LOC104812348, LOC104810479, LOC104825967, LOC104819130, LOC104801471, LOC104818786, LOC104804744, LOC104816261, LOC104819430, LOC104825640, LOC104818355,
LOC104824102, LOC104813071, LOC104821312, LOC104802050, LOC104814488, LOC104823444, LOC104827109, LOC104818034, LOC104819407, LOC104813113, LOC104815297, LOC104823367, LOC104814706, LOC104816927, LOC104801172, LOC104798848, LOC104824261, LOC104809556, LOC104821950, LOC104821702, LOC104805503, LOC104802294, LOC104817344, LOC104820973, LOC104802008,
LOC104822069, LOC104817745, LOC104801334, LOC104800499, LOC104803294, LOC104800887, LOC104821334, LOC104811624, LOC104798779, LOC104818846, LOC104804000, LOC104800078, LOC104811752, LOC104816251, LOC104816141, LOC104800280, LOC104814103, LOC104811833, LOC104812881, LOC104802239, LOC104803991, LOC104823829, LOC104801291, LOC104814004, LOC104801068,
LOC104819136, LOC104826325, LOC104826468, LOC104817501, LOC104813339, LOC104811531, LOC104824339, LOC104825907, LOC104800376, LOC104814215, LOC104822511, LOC104824099, LOC104806189, LOC104814856, LOC104823706, LOC104804930, LOC104823549, LOC104818993, LOC104812333, LOC104825814, LOC104799326, LOC104815172, LOC104811086, LOC104809779, LOC104813791,
LOC104802723, LOC104821010, LOC104826755, LOC104817564, LOC104818702, LOC104814576, LOC104802724, LOC104821784, LOC104818517, LOC104815344, LOC104806565, LOC104821714, LOC104804023, LOC104799382, LOC104817882, LOC104818595, LOC104826876, LOC104808480, LOC104802698, LOC104818692, LOC104818184, LOC104823966, LOC104816611, LOC104819002, LOC104817880,
LOC104802879, LOC104819602, LOC104807655, LOC104816755, LOC104823426, LOC104803969, LOC104811652, LOC104812846, LOC104808720, LOC104818759, LOC104811502, LOC104820135, LOC104826309, LOC104825872, LOC104804851, LOC104805650, LOC104804593, LOC104814595, LOC104801820, LOC104817364, LOC104801170, LOC104820313, LOC104805281, LOC104813630, LOC104807239,
LOC104821324, LOC104799462, LOC104803988, LOC104825351, LOC104816403, LOC104811070, LOC104806844, LOC104799446, LOC104813150, LOC104822119, LOC104822102, LOC104827047, LOC104813820, LOC104811538, LOC104812491, LOC104819467, LOC104803363, LOC104811359, LOC104802918, LOC104800342, LOC104823010, LOC104823364, LOC104819448, LOC104818438, LOC104827189,
LOC104808852, LOC104810478, LOC104808932, LOC104800933, LOC104824182, LOC104819715, LOC104825426, LOC104823661, LOC104804691, LOC104806307, LOC104817765, LOC104826875, LOC104800469, LOC104812093, LOC104814385, LOC104814865, LOC104810819, LOC104803840, LOC104801578, LOC104805834, LOC104818605, LOC104825595, LOC104819052, LOC104809950, LOC104814709,
LOC104824903, LOC104810816, LOC104812426, LOC104799898, LOC104805593, LOC104800296, LOC104808138, LOC104825889, LOC104821445, LOC104817952, LOC104808821, LOC104803811, LOC104812424, LOC104817514, LOC104810776, LOC104809940, LOC104802534, LOC104816605, LOC104827324, LOC104817538, LOC104799450, LOC104809355, LOC104808712, LOC104819679, LOC104808016,
LOC104810569, LOC104824616, LOC104807950, LOC104813281, LOC104799839, LOC104813971, LOC104814646, LOC104816372, LOC104819884, LOC104813116, LOC104814863, LOC104818830, LOC104806169, LOC104825401, LOC104817283, LOC104818032, LOC104819932, LOC104806579, LOC104811434, LOC104825951, LOC104816239, LOC104822126, LOC104813479, LOC104819192, LOC104825474,
LOC104822096, LOC104825918, LOC104820970, LOC104798642, LOC104820864, LOC104826538, LOC104821513, LOC104809007, LOC104817959, LOC104810842, LOC104799643, LOC104799556, LOC104825803, LOC104814150, LOC104810931, LOC104816883, LOC104800246, LOC104824987, LOC104816246, LOC104812763, LOC104806000, LOC104825550, LOC104802041, LOC104819909, LOC104815551,
LOC104798782, LOC104803265, LOC104823202, LOC104815760, LOC104819888, LOC104799408, LOC104802147, LOC104819688, LOC104826327, LOC104814423, LOC104802426, LOC104805851, LOC104817137, LOC104807933, LOC104809495, LOC104807798, LOC104810879, LOC104802616, LOC104805596, LOC104804602, LOC104805746, LOC104819513, LOC104803237, LOC104822816, LOC104803678,
LOC104802640, LOC104822242, LOC104817476, LOC104799664, LOC104801409, LOC104815851, LOC104821957, LOC104807580, LOC104819238, LOC104801047, LOC104800782, LOC104799646, LOC104809072, LOC104822928, LOC104803739, LOC104820508, LOC104824789, LOC104814033, LOC104822101, LOC104808291, LOC104824689, LOC104809847, LOC104800206, LOC104806697, LOC104808357,
LOC104816528, LOC104827610, LOC104823723, LOC104818858, LOC104817196, LOC104801420, LOC104825173, LOC104820117, LOC104814540, LOC104820306, LOC104825056, LOC104798584, LOC104813533, LOC104802060, LOC104800311, LOC104801024, LOC104805806, LOC104818807, LOC104801642, LOC104806093, LOC104826543, LOC104816945, LOC104806974, LOC104801712, LOC104810652,
LOC104801349, LOC104813794, LOC104820909, LOC104812672, LOC104806864, LOC104817512, LOC104820097, LOC104824938, LOC104824220, LOC104802217, LOC104826957, LOC104819742, LOC104819727, LOC104806327, LOC104823497, LOC104819394, LOC104826293, LOC104823962, LOC104803856, LOC104823982, LOC104816902, LOC104823537, LOC104827056, LOC104825755, LOC104815881,
LOC104820892, LOC104825924, LOC104821705, LOC104800303, LOC104806736, LOC104817085, LOC104804826, LOC104804425, LOC104816055, LOC104804539, LOC104803721, LOC104799483, LOC104818690, LOC104824988, LOC104798346, LOC104804927, LOC104822008, LOC104818442, LOC104803916, LOC104804581, LOC104800323, LOC104817639, LOC104819798, LOC104818255, LOC104817226,
LOC104820890, LOC104816508, LOC104802972, LOC104822611, LOC104814400, LOC104823778, LOC104806082, LOC104811751, LOC104806172, LOC104807582, LOC104824008, LOC104826362, LOC104807775, LOC104801818, LOC104810023, LOC104824425, LOC104814075, LOC104807595, LOC104818326, LOC104818075, LOC104824815, LOC104802099, LOC104799337, LOC104826558, LOC104799405,
LOC104824767, LOC104810280, LOC104806823, LOC104798898, LOC104810771, LOC104820746, LOC104806545, LOC104810949, LOC104801007, LOC104821710, LOC104806846, LOC104817492, LOC104822930, LOC104799466, LOC104813929, LOC104823000, LOC104813744, LOC104823787, LOC104806519, LOC104810085, LOC104798583, LOC104802728, LOC104819527, LOC104824543, LOC104804286,
LOC104816747, LOC104814894, LOC104799784, LOC104803370, LOC104819719, LOC104825221, LOC104800108, LOC104804360, LOC104803165, LOC104817525, LOC104822694, LOC104818030, LOC104821662, LOC104807896, LOC104813953, LOC104814860, LOC104798920, LOC104814670, LOC104802172, LOC104813376, LOC104808422, LOC104809504, LOC104813243, LOC104802100, LOC104816023,
LOC104812622, LOC104817995, LOC104808514, LOC104800734, LOC104822112, LOC104811671, LOC104798445, LOC104808397, LOC104799531, LOC104816617, LOC104806137, TRNAL-UAA, LOC104809980, LOC104817547, LOC104826726, LOC104813010, LOC104820445, LOC104819598, LOC104805198, LOC104823180, LOC104805126, LOC104814264, LOC104808543, LOC104822290, LOC104818250,
LOC104814915, LOC104827048, LOC104827584, LOC104825669, LOC104817284, LOC104815064, LOC104817152, LOC104803769, LOC104812946, LOC104822163, LOC104826963, LOC104822661, LOC104826511, LOC104810768, LOC104810710, LOC104803387, LOC104826405, LOC104821659, LOC104806286, LOC104816349, LOC104806953, LOC104822496, LOC104805362, LOC104814145, LOC104820700,
LOC104821840, LOC104818974, LOC104823756, LOC104806774, LOC104808238, LOC104804006, LOC104803933, LOC104800796, LOC104819284, LOC104812444, LOC104804957, LOC104822945, LOC104803525, LOC104803707, LOC104825075, LOC104819834, LOC104803056, LOC104824232, LOC104825149, LOC104805109, LOC104824622, LOC104810013, LOC104804751, LOC104801076, LOC104825041,
LOC104813450, LOC104799403, LOC104817708, LOC104812581, LOC104822053, LOC104803887, LOC104816350, LOC104799812, LOC104813342, LOC104811564, LOC104809337, LOC104816730, LOC104812131, LOC104805073, LOC104808812, LOC104821208, LOC104811160, LOC104804598, LOC104805981, LOC104804239, LOC104821276, LOC104816274, LOC104816194, LOC104826897, LOC104813917,
LOC104825144, LOC104822265, LOC104813177, LOC104827477, LOC104804147, LOC104799813, LOC104821549, LOC104819449, LOC104811719, LOC104816234, LOC104804237, LOC104818988, LOC104807539, LOC104805092, LOC104820692, LOC104814674, LOC104798744, LOC104818298, LOC104812512, LOC104817480, LOC104813056, LOC104814675, LOC104814507, LOC104819031, LOC104802786,
LOC104815858, LOC104804089, LOC104802278, LOC104821226, LOC104804221, LOC104799666, LOC104804612, LOC104809661, LOC104820098, LOC104810066, LOC104806429, LOC104818325, LOC104819738, LOC104809831, LOC104826184, LOC104814600, LOC104798835, LOC104821026, LOC104826834, LOC104814801, LOC104823437, LOC104818597, LOC104804738, LOC104816511, LOC104808778,
LOC104802112, LOC104813280, LOC104804396, LOC104807314, LOC104826487, LOC104819975, LOC104802603, LOC104802626, LOC104805938, LOC104800164, LOC104805238, LOC104814984, LOC104818234, LOC104827646, LOC104806614, LOC104803940, LOC104822529, LOC104818661, LOC104820284, LOC104811164, LOC104800105, LOC104799976, LOC104822011, LOC104826486, LOC104824922,
LOC104799010, LOC104818872, LOC104822802, LOC104807756, LOC104826374, LOC104810724, LOC104823808, LOC104801834, LOC104825893, LOC104811394, LOC104803527, LOC104819007, LOC104818170, LOC104814589, LOC104806053, LOC104815196, LOC104814878, LOC104804737, LOC104811534, LOC104826038, LOC104818476, LOC104816078, LOC104814671, LOC104821669, LOC104820377,
LOC104818916, LOC104824241, LOC104809390, LOC104816865, LOC104800262, LOC104811543, LOC104819964, LOC104814493, LOC104827278, LOC104817777, LOC104813443, LOC104804875, LOC104815474, LOC104807160, LOC104825003, LOC104809411, LOC104804363, LOC104809323, LOC104827608, LOC104802376, LOC104824403, LOC104826913, LOC104802992, LOC104801167, LOC104807336,
LOC104806258, LOC104819213, LOC104826109, LOC104817323, LOC104808309, LOC104813016, LOC104804886, LOC104816145, LOC104811956, LOC104810380, LOC104799444, LOC104810639, LOC104808101, LOC104820320, LOC104819606, LOC104799938, LOC104819733, LOC104826802, LOC104814439, LOC104823762, LOC104813390, LOC104821046, LOC104814721, LOC104817314, LOC104809868,
LOC104807012, LOC104816089, LOC104813777, LOC104821292, LOC104803917, LOC104802443, LOC104818367, LOC104805597, LOC104826563, LOC104805318, LOC104811472, LOC104808800, LOC104801674, LOC104806459, LOC104807428, LOC104800011, LOC104800719, LOC104806848, LOC104819777, LOC104823656, LOC104814969, LOC104798645, LOC104815065, LOC104811546, LOC104818738,
LOC104821682, LOC104823763, LOC104811915, LOC104809585, LOC104801355, LOC104801724, LOC104804145, LOC104819609, LOC104826806, LOC104798444, LOC104798991, LOC104804461, LOC104816867, LOC104815365, LOC104813904, LOC104825308, LOC104804274, LOC104807645, LOC104825840, LOC104815753, LOC104811482, LOC104824742, LOC104800141, LOC104825645, LOC104827352,
LOC104802366, LOC104823722, LOC104827649, LOC104822666, LOC104817693, LOC104803547, LOC104814305, LOC104812883, LOC104815455, LOC104820501, LOC104817256, LOC104814188, LOC104798962, LOC104820551, LOC104817764, LOC104806639, LOC104805616, LOC104815055, LOC104799528, LOC104819277, LOC104803340, LOC104811893, LOC104817570, LOC104812869, LOC104815800,
LOC104799745, LOC104813788, LOC104799503, LOC104820203, LOC104816157, LOC104802307, LOC104824787, LOC104809294, LOC104826741, LOC104818609, LOC104804370, LOC104801607, LOC104822927, LOC104800333, LOC104799143, LOC104818913, LOC104806965, LOC104802919, LOC104805219, LOC104824550, LOC104810460, LOC104799406, LOC104808019, LOC104802365, LOC104807988

Regulon: LOC104824391 targets
Product: ABSCISIC ACID-INSENSITIVE 5-like protein 2
